MapMan bin: Cellular respiration > oxidative phosphorylation > ATP synthase complex > peripheral MF1 subcomplex > subunit gamma
Species: Carica papaya
Database: MapMan bin assignment (PLAZA 5.0)
Identifier: 2.4.6.2.3
Parent bin: Cellular respiration > oxidative phosphorylation > ATP synthase complex > peripheral MF1 subcomplex

Genes assigned to this bin (1):
- Cpa.g.sc25.176
